Organism: Indolivaga capnocytophagoides. Proteins placed by automatic annotation (unreviewed entries).

Sub-pathway: succinyl-CoA from propanoyl-CoA
Step 3 of 3: methylmalonyl-CoA mutase (EC 5.4.99.2). Genes: mutA (E2605_00690, A0A4Y8L7M7)
  (R)-methylmalonyl-CoA = succinyl-CoA [RHEA:22888]

Pathway: propanoyl-CoA degradation (metabolic intermediate metabolism) in Indolivaga capnocytophagoides.
